Protein biosynthesis > ribosome biogenesis > large ribosomal subunit (LSU) > LSU processome > pre-60S ribosomal subunit nuclear export > export factor (Bud20)
Sorghum bicolor, MapMan bin assignment (PLAZA 5.0)

Identifier: 17.1.2.2.2.3
Parent bin: Protein biosynthesis > ribosome biogenesis > large ribosomal subunit (LSU) > LSU processome > pre-60S ribosomal subunit nuclear export

Genes assigned to this bin (1):
- LOC8054827 (zinc finger protein 593 homolog)
